# Photosynthesis > photophosphorylation > photosystem II > photosynthetic acclimation > thylakoid grana stacking > regulatory factor (RIQ)

Organism: Oryza sativa ssp. indica
Source: MapMan bin assignment (PLAZA 5.0)

Genes assigned to this bin (3):
- OsR498G0101418800.01
- OsR498G1120094300.01
- OsR498G1221924600.01

Identifier: 1.1.1.5.4.1
Parent bin: Photosynthesis > photophosphorylation > photosystem II > photosynthetic acclimation > thylakoid grana stacking
